CTP biosynthesis via de novo pathway in Maribacter litoralis

Class: Pyrimidine metabolism. Proteins placed by automatic annotation (unreviewed entries).

Sub-pathway: UDP from UMP (UMPK route)
Step 1 of 1: UMP kinase (EC 2.7.4.22). Genes: pyrH (MARI151_30389, A0A653SSE6)
  UMP + ATP = UDP + ADP [RHEA:24400]

Sub-pathway: CTP from UDP
Step 2 of 2: CTP synthase (glutamine hydrolyzing) (EC 6.3.4.2). Genes: pyrG (MARI151_10408, A0A653MN99)
  UTP + L-glutamine + ATP + H2O = CTP + L-glutamate + ADP + phosphate + 2 H(+) [RHEA:26426]
  UTP + NH4(+) + ATP = CTP + ADP + phosphate + 2 H(+) [RHEA:16597]
  L-glutamine + H2O = L-glutamate + NH4(+) [RHEA:15889]
